Carbohydrate-active enzymes of one genome, by CAZy family (locus or protein name [GenBank protein]).
Glycoside Hydrolases (GH) in 251 proteins; GlycosylTransferases (GT) in 77 proteins; Polysaccharide Lyases (PL) in 11 proteins; Carbohydrate Esterases (CE) in 21 proteins; Auxiliary Activitys (AA) in 4 proteins; Carbohydrate-Binding Modules (CBM) in 120 proteins

GH1 (5): ACQF4J_29950 [XSZ76798.1]; ACQF4J_06020 (fragment) [XSZ72365.1]; ACQF4J_47850 [XSZ80483.1]; ACQF4J_10595 [XSZ73219.1]; ACQF4J_28355 [XSZ76505.1]
GH2 (6): ACQF4J_10305 [XSZ73169.1]; ACQF4J_39930 [XSZ78659.1]; ACQF4J_41815 [XSZ79012.1]; ACQF4J_08590 [XSZ72848.1]; ACQF4J_06645 [XSZ72481.1]; ACQF4J_13025 [XSZ73672.1]
GH3 (9): ACQF4J_12860 (NagZ) [XSZ73639.1]; ACQF4J_12845 [XSZ73637.1]; ACQF4J_28565 [XSZ76545.1]; ACQF4J_02465 [XSZ71717.1]; ACQF4J_30990 [XSZ76988.1]; ACQF4J_19715 [XSZ74932.1]; ACQF4J_38135 [XSZ78323.1]; ACQF4J_44995 [XSZ79601.1]; ACQF4J_17105 [XSZ74442.1]
GH3+CBM6 (2): ACQF4J_27575 [XSZ76364.1]; ACQF4J_14625 [XSZ73978.1]
GH4 (4): ACQF4J_47810 [XSZ80475.1]; ACQF4J_29095 [XSZ76638.1]; ACQF4J_10270 [XSZ73164.1]; ACQF4J_01515 [XSZ71543.1]
GH5 (3): ACQF4J_01630 (fragment) [XSZ71561.1]; ACQF4J_06385 [XSZ72432.1]; ACQF4J_08475 [XSZ72826.1]
GH5+CBM2 (2): ACQF4J_40070 [XSZ78686.1]; ACQF4J_25585 [XSZ76008.1]
GH5+CBM46 (1): ACQF4J_05040 [XSZ72192.1]
GH6 (2): ACQF4J_28145 [XSZ76468.1]; ACQF4J_37340 [XSZ80140.1]
GH10 (2): ACQF4J_37830 [XSZ78265.1]; ACQF4J_03940 [XSZ71997.1]
GH10+CBM13 (1): ACQF4J_13490 [XSZ73763.1]
GH10+CBM2 (1): ACQF4J_19705 [XSZ74930.1]
GH11 (1): ACQF4J_42990 [XSZ79231.1]
GH12 (1): ACQF4J_14595 [XSZ73972.1]
GH12+CBM2 (1): ACQF4J_04025 [XSZ72011.1]
GH13 (11): ACQF4J_12460 (TreY) [XSZ73565.1]; ACQF4J_42535 [XSZ79149.1]; ACQF4J_42530 (TreS) [XSZ79148.1]; ACQF4J_16080 (TreS) [XSZ74249.1]; ACQF4J_32530 [XSZ77269.1]; ACQF4J_09450 [XSZ73007.1]; ACQF4J_34270 [XSZ77605.1]; ACQF4J_16075 [XSZ74248.1]; ACQF4J_32525 [XSZ77268.1]; ACQF4J_10135 [XSZ73137.1]; ACQF4J_06975 [XSZ72541.1]
GH13+CBM20+CBM20 (1): ACQF4J_32535 [XSZ77270.1]
GH13+CBM41+CBM41+CBM48+GH13 (1): ACQF4J_32540 (PulA) [XSZ77271.1]
GH15 (8): ACQF4J_45555 [XSZ79701.1]; ACQF4J_26170 [XSZ76114.1]; ACQF4J_40265 [XSZ78723.1]; ACQF4J_46140 [XSZ79797.1]; ACQF4J_34935 [XSZ77729.1]; ACQF4J_09190 [XSZ72959.1]; ACQF4J_00770 (fragment) [XSZ71408.1]; ACQF4J_35280 [XSZ80124.1]
GH16 (1): ACQF4J_43990 [XSZ79412.1]
GH16+CBM13 (2): ACQF4J_44575 [XSZ79521.1]; ACQF4J_06895 [XSZ72526.1]
GH16+CBM6 (1): ACQF4J_10395 [XSZ73184.1]
GH18 (3): ACQF4J_37450 [XSZ78194.1]; ACQF4J_30155 [XSZ76836.1]; ACQF4J_24205 [XSZ75761.1]
GH18+CBM5 (1): ACQF4J_05060 [XSZ72196.1]
GH20 (4): ACQF4J_28430 [XSZ76518.1]; ACQF4J_27675 [XSZ76383.1]; ACQF4J_19060 [XSZ74805.1]; ACQF4J_08530 [XSZ72836.1]
GH23 (2): ACQF4J_32180 [XSZ77200.1]; ACQF4J_24615 [XSZ75826.1]
GH25 (7): ACQF4J_04255 [XSZ72052.1]; ACQF4J_16835 [XSZ74390.1]; ACQF4J_02420 [XSZ71709.1]; ACQF4J_09870 [XSZ73085.1]; ACQF4J_42805 [XSZ79199.1]; ACQF4J_34865 [XSZ77716.1]; ACQF4J_15840 [XSZ74204.1]
GH27 (1): ACQF4J_03750 [XSZ71962.1]
GH27+CBM13 (1): ACQF4J_03985 [XSZ72005.1]
GH27+CBM35 (1): ACQF4J_42245 [XSZ79092.1]
GH27+CBM35+CBM13 (1): ACQF4J_05695 [XSZ72315.1]
GH27+CBM51 (1): ACQF4J_39565 [XSZ78591.1]
GH27+GH18 (1): ACQF4J_10870 [XSZ73268.1]
GH28+GH29+CBM32 (1): ACQF4J_10875 [XSZ73269.1]
GH29 (3): ACQF4J_08525 [XSZ72835.1]; ACQF4J_03150 [XSZ71845.1]; ACQF4J_10260 [XSZ73162.1]
GH29+CBM13 (3): ACQF4J_06215 [XSZ72404.1]; ACQF4J_03965 [XSZ72001.1]; ACQF4J_01760 [XSZ71585.1]
GH29+CBM32+CBM13 (1): ACQF4J_01625 [XSZ71560.1]
GH30 (1): ACQF4J_28075 [XSZ76454.1]
GH30+CBM13 (2): ACQF4J_39950 [XSZ78663.1]; ACQF4J_15420 [XSZ74122.1]
GH30+CBM32+CBM32 (1): ACQF4J_45005 [XSZ79603.1]
GH31 (3): ACQF4J_27585 (YicI) [XSZ76366.1]; ACQF4J_14585 [XSZ73970.1]; ACQF4J_37660 [XSZ78234.1]
GH32 (2): ACQF4J_45000 [XSZ79602.1]; ACQF4J_30605 [XSZ76917.1]
GH32+CBM38 (1): ACQF4J_44965 [XSZ79595.1]
GH33 (3): ACQF4J_10830 [XSZ73261.1]; ACQF4J_32335 [XSZ77231.1]; ACQF4J_29990 [XSZ76805.1]
GH35 (3): ACQF4J_30830 [XSZ76957.1]; ACQF4J_12800 [XSZ73629.1]; ACQF4J_33730 [XSZ77501.1]
GH35+CBM51 (1): ACQF4J_04120 [XSZ79867.1]
GH36 (4): ACQF4J_09525 [XSZ73022.1]; ACQF4J_24185 (fragment) [XSZ80020.1]; ACQF4J_09670 [XSZ73049.1]; ACQF4J_03730 [XSZ71958.1]
GH38 (3): ACQF4J_10265 [XSZ73163.1]; ACQF4J_08465 [XSZ72824.1]; ACQF4J_12820 [XSZ73633.1]
GH39 (1): ACQF4J_35575 [XSZ77845.1]
GH39+CBM13 (2): ACQF4J_07875 [XSZ72711.1]; ACQF4J_03975 [XSZ72003.1]
GH39+CBM35+CBM35 (1): ACQF4J_39455 [XSZ80155.1]
GH42 (5): ACQF4J_38800 [XSZ78448.1]; ACQF4J_14605 [XSZ73974.1]; ACQF4J_13185 [XSZ73703.1]; ACQF4J_24190 [XSZ75758.1]; ACQF4J_40745 [XSZ78814.1]
GH43 (3): ACQF4J_12210 [XSZ73522.1]; ACQF4J_30815 [XSZ76954.1]; ACQF4J_09500 [XSZ73017.1]
GH43+CBM13 (2): ACQF4J_30635 [XSZ76921.1]; ACQF4J_12205 [XSZ73521.1]
GH43+CBM42 (2): ACQF4J_08105 [XSZ72756.1]; ACQF4J_12680 [XSZ73606.1]
GH43+CBM91 (3): ACQF4J_05035 [XSZ72191.1]; ACQF4J_03935 [XSZ71996.1]; ACQF4J_34620 [XSZ77668.1]
GH43+CBM91+CBM13 (1): ACQF4J_06140 [XSZ72389.1]
GH43+GH43 (1): ACQF4J_34660 [XSZ77676.1]
GH46 (1): ACQF4J_05305 [XSZ72244.1]
GH51 (2): ACQF4J_08085 [XSZ72752.1]; ACQF4J_30820 [XSZ76955.1]
GH54+CBM13 (2): ACQF4J_03980 [XSZ72004.1]; ACQF4J_04010 [XSZ72008.1]
GH54+CBM42 (1): ACQF4J_31465 [XSZ77076.1]
GH55 (1): ACQF4J_10615 [XSZ73222.1]
GH59+CBM13 (1): ACQF4J_03970 [XSZ72002.1]
GH63 (2): ACQF4J_07880 [XSZ72712.1]; ACQF4J_30210 [XSZ80085.1]
GH64 (2): ACQF4J_44570 [XSZ79520.1]; ACQF4J_42715 [XSZ79182.1]
GH65 (2): ACQF4J_05470 [XSZ72274.1]; ACQF4J_41290 [XSZ78913.1]
GH67 (1): ACQF4J_13180 [XSZ73702.1]
GH74+CBM2 (1): ACQF4J_10935 [XSZ73280.1]
GH75 (2): ACQF4J_10900 [XSZ73274.1]; ACQF4J_40970 [XSZ78855.1]
GH76 (1): ACQF4J_03050 [XSZ71826.1]
GH77 (1): ACQF4J_29150 (MalQ) [XSZ76649.1]
GH78 (4): ACQF4J_46490 [XSZ80243.1]; ACQF4J_42850 [XSZ79207.1]; ACQF4J_46410 [XSZ80235.1]; ACQF4J_07105 [XSZ72566.1]
GH81 (1): ACQF4J_13485 [XSZ73762.1]
GH85 (1): ACQF4J_08470 [XSZ72825.1]
GH87+CBM32 (1): ACQF4J_10130 [XSZ73136.1]
GH92 (5): ACQF4J_13175 [XSZ73701.1]; ACQF4J_08585 [XSZ72847.1]; ACQF4J_05275 [XSZ72238.1]; ACQF4J_13215 [XSZ73709.1]; ACQF4J_43145 [XSZ79259.1]
GH95 (2): ACQF4J_42250 [XSZ79093.1]; ACQF4J_14600 [XSZ73973.1]
GH95+CBM13 (1): ACQF4J_01765 [XSZ71586.1]
GH105 (1): ACQF4J_10885 [XSZ73271.1]
GH106 (1): ACQF4J_39765 [XSZ78630.1]
GH114 (5): ACQF4J_47880 [XSZ80488.1]; ACQF4J_47785 [XSZ80470.1]; ACQF4J_01490 [XSZ71538.1]; ACQF4J_47795 [XSZ80472.1]; ACQF4J_32810 [XSZ77320.1]
GH127 (1): ACQF4J_07590 (fragment) [XSZ72659.1]
GH141 (1): ACQF4J_00525 [XSZ71369.1]
GH141+CBM108+CBM108 (2): ACQF4J_06130 [XSZ72387.1]; ACQF4J_06145 [XSZ72390.1]
GH146 (1): ACQF4J_05260 [XSZ72235.1]
GH154 (1): ACQF4J_12190 [XSZ73518.1]
GH158+CBM32 (1): ACQF4J_03770 [XSZ71966.1]
GH171 (1): ACQF4J_35790 [XSZ77886.1]
GH176 (2): ACQF4J_30205 [XSZ76846.1]; ACQF4J_00220 [XSZ71323.1]
GH178 (1): ACQF4J_31400 [XSZ77064.1]
GH184 (1): ACQF4J_17715 [XSZ74556.1]
GHnc (15): ACQF4J_20405 [XSZ75059.1]; ACQF4J_47205 [XSZ80377.1]; ACQF4J_00545 [XSZ71370.1]; ACQF4J_33850 [XSZ77524.1]; ACQF4J_28880 [XSZ76600.1]; ACQF4J_38185 (fragment) [XSZ78333.1]; ACQF4J_09455 [XSZ73008.1]; ACQF4J_43355 [XSZ79299.1]; ACQF4J_31310 [XSZ77048.1]; ACQF4J_17495 [XSZ74514.1]; ACQF4J_38190 (fragment) [XSZ78334.1]; ACQF4J_39905 [XSZ78655.1]; ACQF4J_26585 [XSZ76190.1]; ACQF4J_05265 [XSZ72236.1]; ACQF4J_35125 [XSZ77765.1]
GHnc+CBM50 (3): ACQF4J_08615 [XSZ72853.1]; ACQF4J_35410 [XSZ77813.1]; ACQF4J_26860 [XSZ76240.1]
GHnc+GH128 (1): ACQF4J_32105 [XSZ77186.1]
GT1 (7): ACQF4J_05700 [XSZ79882.1]; ACQF4J_48120 [XSZ80534.1]; ACQF4J_43910 [XSZ79400.1]; ACQF4J_48015 [XSZ80513.1]; ACQF4J_48020 [XSZ80514.1]; ACQF4J_28860 [XSZ80071.1]; ACQF4J_00275 [XSZ71331.1]
GT2 (25): ACQF4J_27485 [XSZ76349.1]; ACQF4J_02835 [XSZ79855.1]; ACQF4J_25055 [XSZ75909.1]; ACQF4J_12770 [XSZ73623.1]; ACQF4J_27490 [XSZ76350.1]; ACQF4J_27495 [XSZ76351.1]; ACQF4J_29610 (fragment) [XSZ76734.1]; ACQF4J_08030 [XSZ72741.1]; ACQF4J_35595 [XSZ77849.1]; ACQF4J_36580 [XSZ78040.1]; ACQF4J_37485 [XSZ78201.1]; ACQF4J_44615 [XSZ79527.1]; ACQF4J_45205 (MftF) [XSZ79637.1]; ACQF4J_06440 [XSZ72443.1]; ACQF4J_28155 [XSZ76470.1]; ACQF4J_21700 [XSZ75296.1]; ACQF4J_46035 [XSZ79780.1]; ACQF4J_27185 [XSZ76296.1]; ACQF4J_08070 [XSZ72749.1]; ACQF4J_18960 [XSZ74787.1]; ACQF4J_40400 [XSZ78748.1]; ACQF4J_22305 [XSZ75409.1]; ACQF4J_24015 [XSZ75728.1]; ACQF4J_07995 [XSZ72734.1]; ACQF4J_08015 [XSZ72738.1]
GT4 (21): ACQF4J_37540 [XSZ78212.1]; ACQF4J_28895 [XSZ76603.1]; ACQF4J_21650 [XSZ75286.1]; ACQF4J_17510 [XSZ74517.1]; ACQF4J_21640 [XSZ75284.1]; ACQF4J_09210 [XSZ72963.1]; ACQF4J_36950 [XSZ78104.1]; ACQF4J_37545 [XSZ78213.1]; ACQF4J_28920 [XSZ76608.1]; ACQF4J_33055 [XSZ77368.1]; ACQF4J_31390 [XSZ77062.1]; ACQF4J_46985 (fragment) [XSZ80337.1]; ACQF4J_30760 [XSZ76943.1]; ACQF4J_24990 (MshA) [XSZ80025.1]; ACQF4J_35270 [XSZ77788.1]; ACQF4J_43915 [XSZ80194.1]; ACQF4J_21660 [XSZ75288.1]; ACQF4J_29250 [XSZ80075.1]; ACQF4J_10545 [XSZ73211.1]; ACQF4J_08600 (GlgA) [XSZ72850.1]; ACQF4J_13050 [XSZ73677.1]
GT20 (1): ACQF4J_25310 [XSZ75953.1]
GT26 (1): ACQF4J_07965 [XSZ72728.1]
GT28 (1): ACQF4J_33330 (MurG) [XSZ77421.1]
GT35 (1): ACQF4J_16065 [XSZ74246.1]
GT39 (2): ACQF4J_05285 [XSZ72240.1]; ACQF4J_26565 [XSZ76186.1]
GT51 (5): ACQF4J_27940 [XSZ76429.1]; ACQF4J_23520 [XSZ75635.1]; ACQF4J_22025 [XSZ75358.1]; ACQF4J_31140 [XSZ77016.1]; ACQF4J_18165 [XSZ74642.1]
GT81 (1): ACQF4J_25315 [XSZ75954.1]
GT87 (2): ACQF4J_40820 [XSZ78827.1]; ACQF4J_31275 [XSZ77041.1]
GT119 (4): ACQF4J_23255 [XSZ75588.1]; ACQF4J_33325 (FtsW) [XSZ77420.1]; ACQF4J_29490 (RodA) [XSZ76712.1]; ACQF4J_16750 [XSZ74373.1]
GTnc (6): ACQF4J_35590 [XSZ77848.1]; ACQF4J_35450 [XSZ77820.1]; ACQF4J_21585 [XSZ75275.1]; ACQF4J_27250 [XSZ76309.1]; ACQF4J_09755 [XSZ79909.1]; ACQF4J_15980 [XSZ74232.1]
PL1 (2): ACQF4J_34635 [XSZ77671.1]; ACQF4J_39370 [XSZ78554.1]
PL3 (1): ACQF4J_39365 [XSZ78553.1]
PL4 (1): ACQF4J_12200 [XSZ73520.1]
PL8 (1): ACQF4J_15380 [XSZ74115.1]
PL9 (2): ACQF4J_08245 [XSZ72783.1]; ACQF4J_34650 [XSZ77674.1]
PL26 (1): ACQF4J_36880 [XSZ78092.1]
PL38 (1): ACQF4J_37350 [XSZ78175.1]
PL42 (1): ACQF4J_07055 [XSZ72556.1]
PLnc (1): ACQF4J_25000 (fragment) [XSZ75898.1]
CE1 (2): ACQF4J_27570 [XSZ76363.1]; ACQF4J_40635 [XSZ78794.1]
CE1+CBM2 (1): ACQF4J_39375 [XSZ78555.1]
CE2 (1): ACQF4J_04315 (fragment) [XSZ80213.1]
CE4 (4): ACQF4J_42985 [XSZ79230.1]; ACQF4J_04840 [XSZ72156.1]; ACQF4J_22675 [XSZ75481.1]; ACQF4J_08340 [XSZ72801.1]
CE5 (1): ACQF4J_40625 [XSZ78792.1]
CE7 (2): ACQF4J_13210 [XSZ73708.1]; ACQF4J_40890 [XSZ78840.1]
CE8 (2): ACQF4J_34640 [XSZ77672.1]; ACQF4J_34645 [XSZ77673.1]
CE9 (1): ACQF4J_25285 (NagA) [XSZ75949.1]
CE12 (2): ACQF4J_12195 [XSZ73519.1]; ACQF4J_34630 [XSZ77670.1]
CE14 (3): ACQF4J_17775 (MshB) [XSZ74567.1]; ACQF4J_45125 [XSZ79622.1]; ACQF4J_18470 (McA) [XSZ74701.1]
CEnc+CBM13 (2): ACQF4J_03960 [XSZ79864.1]; ACQF4J_04000 [XSZ72006.1]
AA10 (3): ACQF4J_35530 [XSZ77836.1]; ACQF4J_12580 [XSZ73589.1]; ACQF4J_28180 [XSZ76474.1]
AA10+CBM2 (1): ACQF4J_13220 [XSZ73710.1]
CBM2 (2): ACQF4J_12115 [XSZ73503.1]; ACQF4J_01950 [XSZ71620.1]
CBM2+GH18 (2): ACQF4J_28350 [XSZ76504.1]; ACQF4J_16430 [XSZ74313.1]
CBM2+GH48 (1): ACQF4J_10930 [XSZ73279.1]
CBM2+GH5 (1): ACQF4J_10925 [XSZ73278.1]
CBM2+GH6 (2): ACQF4J_10920 [XSZ73277.1]; ACQF4J_04030 [XSZ72012.1]
CBM3+GHnc (1): ACQF4J_44750 [XSZ79554.1]
CBM4+GH9 (1): ACQF4J_06640 [XSZ72480.1]
CBM6 (1): ACQF4J_10730 [XSZ73241.1]
CBM11+GH3 (1): ACQF4J_15415 [XSZ74121.1]
CBM12 (1): ACQF4J_41005 [XSZ78861.1]
CBM12+GH19 (1): ACQF4J_00500 [XSZ71365.1]
CBM13 (6): ACQF4J_45975 [XSZ80207.1]; ACQF4J_31845 [XSZ77141.1]; ACQF4J_45100 [XSZ79617.1]; ACQF4J_22345 [XSZ75417.1]; ACQF4J_22340 [XSZ75416.1]; ACQF4J_04015 [XSZ72009.1]
CBM13+GH141 (3): ACQF4J_04005 [XSZ72007.1]; ACQF4J_06135 [XSZ72388.1]; ACQF4J_06225 [XSZ72405.1]
CBM13+GH18 (1): ACQF4J_05020 [XSZ72188.1]
CBM13+GH54 (1): ACQF4J_03990 [XSZ79865.1]
CBM13+GH55 (1): ACQF4J_05025 [XSZ72189.1]
CBM16+GH18 (3): ACQF4J_14655 [XSZ73984.1]; ACQF4J_10255 [XSZ73161.1]; ACQF4J_18315 [XSZ74670.1]
CBM32 (1): ACQF4J_40060 [XSZ78684.1]
CBM32+CBM32+CBM32+GH2 (1): ACQF4J_03755 [XSZ71963.1]
CBM32+CBM32+GH55 (1): ACQF4J_03780 [XSZ71968.1]
CBM32+GH64 (1): ACQF4J_03760 [XSZ71964.1]
CBM35 (2): ACQF4J_10865 [XSZ73267.1]; ACQF4J_25275 [XSZ75947.1]
CBM35+CBM35+GH31 (1): ACQF4J_43175 [XSZ79265.1]
CBM42 (1): ACQF4J_34390 [XSZ77628.1]
CBM47 (1): ACQF4J_01680 (fragment) [XSZ71570.1]
CBM48+GH13 (7): ACQF4J_12455 (GlgX) [XSZ73564.1]; ACQF4J_42520 (GlgB) [XSZ79146.1]; ACQF4J_12495 (TreZ) [XSZ73572.1]; ACQF4J_03175 (GlgX) [XSZ71849.1]; ACQF4J_16090 (GlgB) [XSZ74251.1]; ACQF4J_15895 (GlgX) [XSZ74215.1]; ACQF4J_42550 (GlgX) [XSZ80180.1]
CBM50 (4): ACQF4J_47290 [XSZ80576.1]; ACQF4J_26855 [XSZ76239.1]; ACQF4J_09665 [XSZ73048.1]; ACQF4J_44960 [XSZ79594.1]
CBM61+GH53 (1): ACQF4J_40750 [XSZ78815.1]
CBM63 (2): ACQF4J_31765 (fragment) [XSZ77127.1]; ACQF4J_30650 [XSZ76924.1]
CBM67+CBM67+GH78 (1): ACQF4J_22700 [XSZ75485.1]
CBM91 (1): ACQF4J_12245 [XSZ73527.1]
CBMnc (5): ACQF4J_27055 [XSZ76271.1]; ACQF4J_06675 [XSZ72486.1]; ACQF4J_43790 [XSZ79378.1]; ACQF4J_06605 [XSZ72473.1]; ACQF4J_24505 [XSZ75808.1]
CBMnc+GH39 (1): ACQF4J_07610 [XSZ72662.1]

Name of this entry: Streptomyces sp. C1-1.